Organism: Marivita geojedonensis. Proteins placed by automatic annotation (unreviewed entries).

Sub-pathway: UDP-N-acetyl-alpha-D-glucosamine from N-acetyl-alpha-D-glucosamine 1-phosphate
Step 1 of 1: UDP-N-acetylglucosamine diphosphorylase (EC 2.7.7.23); glucosamine-1-phosphate N-acetyltransferase (EC 2.3.1.157). Genes: glmU (MGEO_05695, A0A1X4NNR0)
  N-acetyl-alpha-D-glucosamine 1-phosphate + UTP + H(+) = UDP-N-acetyl-alpha-D-glucosamine + diphosphate [RHEA:13509]
  alpha-D-glucosamine 1-phosphate + acetyl-CoA = N-acetyl-alpha-D-glucosamine 1-phosphate + CoA + H(+) [RHEA:13725]

Pathway: UDP-N-acetyl-alpha-D-glucosamine biosynthesis (nucleotide-sugar biosynthesis) in Marivita geojedonensis.
